L-serine biosynthesis in Thermoanaerobacterium aotearoense SCUT27

Class: Amino-acid biosynthesis. Proteins placed by automatic annotation (unreviewed entries).

Sub-pathway: L-serine from 3-phospho-D-glycerate
Step 1 of 3: phosphoglycerate dehydrogenase (EC 1.1.1.95); 2-oxoglutarate reductase (EC 1.1.1.399). Genes: V518_0399 (W9EEQ6)
  (2R)-3-phosphoglycerate + NAD(+) = 3-phosphooxypyruvate + NADH + H(+) [RHEA:12641]
  (R)-2-hydroxyglutarate + NAD(+) = 2-oxoglutarate + NADH + H(+) [RHEA:49612]
